Pathway: Dorso-ventral axis formation - Cyprinodon tularosa (White Sands pupfish)
KEGG pathway ctul04320
Organism: Cyprinodon tularosa (White Sands pupfish) (Eukaryotes > Animals > Fishes > other Teleostei)
Projected from a reference pathway through KEGG orthologs, so not all of it need apply to this organism.
Class: Organismal Systems > Development and regeneration

## Interactions and regulation (reference wiring, genes placed by orthology)
egfra/119787990 [EGFR] activates grb2b.
sos2/119785500 [SOS] binds grb2b.
kras/zgc:55558 binds grb2b.
kras/zgc:55558 activates braf.
braf phosphorylates map2k1.
map2k1 phosphorylates mapk3/119777409 [ERK].
mapk3/119777409 [ERK] phosphorylates ets1.
mapk3/119777409 [ERK] inhibits etv7/119793254 [ETV6_7].

## Genes
spire1b (119771402): spire [K02098]
spire2 (119784731): spire [K02098]
spire1a (119785891): spire [K02098]
piwil2 (119776864): aubergine [K02156]
piwil1 (119790595): aubergine [K02156]
119789109: formin-2 [K02184]
119795294: formin-2-like isoform X1 [K02184]
notch1a (119776570): Notch 1 [K02599]
119793154: Notch 1 [K02599]
119773236: cytoplasmic polyadenylation element-binding protein 4-like isoform X1 [K02602]
cpeb2 (119774232): cytoplasmic polyadenylation element-binding protein 2 isoform X1 [K02602]
cpeb3 (119782886): cytoplasmic polyadenylation element-binding protein 3 isoform X1 [K02602]
119786453: cytoplasmic polyadenylation element-binding protein 1-like [K02602]
cpeb4b (119787979): cytoplasmic polyadenylation element-binding protein 4b isoform X1 [K02602]
ets1 (119791031): C-ets-1 [K02678]
sos2 (119783529): son of sevenless homolog 2 [K03099]
119785500: son of sevenless homolog 1-like isoform X1 [K03099]
etv7 (119784303): ETS translocation variant 6/7 [K03211]
119793254: ETS translocation variant 6/7 [K03211]
119787990: melanoma receptor tyrosine-protein kinase-like isoform X1 [K04361; EC 2.7.10.1]
egfra (119794178): epidermal growth factor receptor isoform X1 [K04361; EC 2.7.10.1]
grb2b (119797283): growth factor receptor-bound protein 2b [K04364]
braf (119779101): serine/threonine-protein kinase B-raf [K04365; EC 2.7.11.1]
map2k1 (119772490): dual specificity mitogen-activated protein kinase kinase 1 isoform X1 [K04368; EC 2.7.12.2]
119777409: mitogen-activated protein kinase 1-like [K04371; EC 2.7.11.24]
mapk3 (119781702): mitogen-activated protein kinase 3 [K04371; EC 2.7.11.24]
zgc:55558 (119781701): zgc:55558 [K07827]
kras (119793033): GTPase KRas isoform X1 [K07827]
notch2 (119779399): Notch 2 [K20994]
notch3 (119785309): Notch 3 [K20995]
